Protoporphyrin-IX biosynthesis in Cisticola juncidis

Class: Porphyrin-containing compound metabolism. Proteins placed by automatic annotation (unreviewed entries).

Sub-pathway: 5-aminolevulinate from glycine
Step 1 of 1: 5-aminolevulinate synthase (EC 2.3.1.37). Genes: Alas1 (CISJUN_R00979, A0A7L1QRX4)
  succinyl-CoA + glycine + H(+) = 5-aminolevulinate + CO2 + CoA [RHEA:12921]

Sub-pathway: coproporphyrinogen-III from 5-aminolevulinate
Step 1 of 4: porphobilinogen synthase (EC 4.2.1.24). Genes: Alad (CISJUN_R04980, A0A7L1QCP1)
  2 5-aminolevulinate = porphobilinogen + 2 H2O + H(+) [RHEA:24064]
Step 2 of 4: hydroxymethylbilane synthase (EC 2.5.1.61). Genes: Hmbs (CISJUN_R02937, A0A7L1QRM7)
  4 porphobilinogen + H2O = hydroxymethylbilane + 4 NH4(+) [RHEA:13185]
Step 3 of 4: uroporphyrinogen-III synthase (EC 4.2.1.75). Genes: Uros (CISJUN_R00498, A0A7L1QQX3)
  hydroxymethylbilane = uroporphyrinogen III + H2O [RHEA:18965]
Step 4 of 4: uroporphyrinogen decarboxylase (EC 4.1.1.37). Genes: Urod (CISJUN_R13366, A0A7L1R1F0)
  uroporphyrinogen III + 4 H(+) = coproporphyrinogen III + 4 CO2 [RHEA:19865]
  uroporphyrinogen I + 4 H(+) = coproporphyrinogen I + 4 CO2 [RHEA:31239]
